Solute transport > channels > CorA family
Capsicum annuum, MapMan bin assignment (PLAZA 5.0)

Identifier: 24.3.3
Parent bin: Solute transport > channels
Child terms with annotated genes: Solute transport > channels > CorA family > metal cation transporter (MRS/MGT) (11); Solute transport > channels > CorA family > metal cation transporter (CorA) (2)

Solute transport > channels > CorA family > metal cation transporter (MRS/MGT) (11):
CAN.G185.12 CAN.G707.2 CAN.G22.50 CAN.G606.67 CAN.G1932.5 CAN.G644.47 CAN.G798.32 CAN.G638.74 CAN.G1636.1 CAN.G171.7 CAN.G537.3

Solute transport > channels > CorA family > metal cation transporter (CorA) (2):
CAN.G2018.1, CAN.G908.9
